Pathway: beta-Lactam resistance - Pseudoduganella albidiflava
KEGG pathway mali01501
Organism: Pseudoduganella albidiflava (Prokaryotes > Bacteria > Betaproteobacteria > Pseudoduganella)
The steps and any description are KEGG's general ones. This genome's genes are matched to them by orthology.
Only part of this genome's gene assignments is listed here.
Class: Human Diseases > Drug resistance: antimicrobial

[Interactions and regulation (reference wiring, genes placed by orthology)]
  nagZ indirectly inhibits EYF70_05960 [blaI]/EYF70_25810 [blaI].
  EYF70_05960 [blaI]/EYF70_25810 [blaI] represses expression of bla.
  bla inhibits beta-Lactam antibiotics.
  beta-Lactam antibiotics inhibits mrdA and the complex of EYF70_04705 [acrB]/EYF70_05700 [acrB]/EYF70_11125 [acrB] + EYF70_04710 [acrA] group (EYF70_04710 [acrA], EYF70_05695 [acrA], EYF70_11130 [acrA], EYF70_20280 [acrA]) + EYF70_00710 [tolC] group (EYF70_00710 [tolC], EYF70_03360 [oprM], EYF70_04700 [oprM], EYF70_05705 [oprM], EYF70_11120 [oprM]).
  beta-Lactam antibiotics indirectly activates EYF70_03855 [ampG]/EYF70_21665 [ampG]/EYF70_29525 [ampG].
  beta-Lactam antibiotics activates EYF70_24300 [blaR1].
  EYF70_24300 [blaR1] inhibits EYF70_05960 [blaI]/EYF70_25810 [blaI].
  EYF70_03855 [ampG]/EYF70_21665 [ampG]/EYF70_29525 [ampG] indirectly activates nagZ.

[Genes]
  nagZ (EYF70_21660): beta-N-acetylhexosaminidase [K01207; EC 3.2.1.52]
  EYF70_05960: BlaI/MecI/CopY family transcriptional regulator [K02171]
  EYF70_25810: BlaI/MecI/CopY family transcriptional regulator [K02171]
  EYF70_24300: peptidase M56 [K02172]
  EYF70_04710: efflux RND transporter periplasmic adaptor subunit [K03585]
  EYF70_05695: efflux RND transporter periplasmic adaptor subunit [K03585]
  EYF70_11130: efflux RND transporter periplasmic adaptor subunit [K03585]
  EYF70_20280: efflux RND transporter periplasmic adaptor subunit [K03585]
  mrdA (EYF70_24690): penicillin-binding protein 2 [K05515; EC 3.4.16.4]
  EYF70_03855: MFS transporter [K08218]
  EYF70_21665: MFS transporter [K08218]
  EYF70_29525: MFS transporter [K08218]
  EYF70_00710: channel protein TolC [K12340]
  bla (EYF70_15800): beta-lactamase class A [K17836; EC 3.5.2.6]
  bla (EYF70_15750): metallo-beta-lactamase class B [K17837; EC 3.5.2.6]
  EYF70_04705: efflux RND transporter permease subunit [K18138]
  EYF70_05700: efflux RND transporter permease subunit [K18138]
  EYF70_11125: efflux RND transporter permease subunit [K18138]
  EYF70_03360: efflux transporter outer membrane subunit [K18139]
  EYF70_04700: efflux transporter outer membrane subunit [K18139]
  EYF70_05705: efflux transporter outer membrane subunit [K18139]
  EYF70_11120: efflux transporter outer membrane subunit [K18139]

[Modules complete in this genome]
  beta-Lactam resistance, Bla system (M00627)
